Pathway: Mismatch repair - Trichoderma reesei RUT C-30
KEGG pathway trr03430
Organism: Trichoderma reesei RUT C-30 (Eukaryotes > Fungi > Ascomycetes > Sordariomycetes)
Genes are placed on KEGG's reference pathway by orthology. The organism may not use every step.
Class: Genetic Information Processing > Replication and repair

DNA mismatch repair (MMR) is a highly conserved biological pathway that plays a key role in maintaining genomic stability. MMR corrects DNA mismatches generated during DNA replication, thereby preventing mutations from becoming permanent in dividing cells. MMR also suppresses homologous recombination and was recently shown to play a role in DNA damage signaling. Defects in MMR are associated with genome-wide instability, predisposition to certain types of cancer including HNPCC, resistance to certain chemotherapeutic agents, and abnormalities in meiosis and sterility in mammalian systems. The Escherichia coli MMR pathway has been extensively studied and is well characterized. In E. coli, the mismatch-activated MutS-MutL-ATP complex licenses MutH to incise the nearest unmethylated GATC sequence. UvrD and an exonuclease generate a gap. This gap is filled by pol III and DNA ligase. The GATC sites are then methylated by Dam. Several human MMR proteins have been identified based on their homology to E. coli MMR proteins. These include human homologs of MutS and MutL. Although E. coli MutS and MutL proteins are homodimers, human MutS and MutL homologs are heterodimers. The role of hemimethylated dGATC sites as a signal for strand discrimination is not conserved from E. coli to human. Human MMR is presumed to be nick-directed in vivo, and is thought to discriminate daughter and template strands using a strand-specific nick.

## Genes
* M419DRAFT_93056: DNA mismatch repair protein MutL [K10858]
* M419DRAFT_95561: MutL-like protein [K08734]
* M419DRAFT_67842: DNA mismatch repair protein msh6 [K08737]
* M419DRAFT_8232: DNA mismatch repair protein MSH2 [K08735]
* M419DRAFT_128413: hypothetical protein [K08736]
* M419DRAFT_79127: hypothetical protein [K08739]
* M419DRAFT_4702: DNA replication factor C, large subunit [K10754]
* M419DRAFT_100224: putative replication factor protein [K10755]
* M419DRAFT_113395: putative replication factor C [K10755]
* M419DRAFT_9083: replication factor C [K10756]
* M419DRAFT_94044: P-loop containing nucleoside triphosphate hydrolase protein [K10756]
* M419DRAFT_23943: proliferating cell nuclear antigen [K04802]
* M419DRAFT_8032: hypothetical protein [K10746; EC 3.1.-.-]
* M419DRAFT_113206: replication factor-a protein [K07466]
* M419DRAFT_23718: replication protein A, subunit RPA32 [K10739]
* M419DRAFT_77296: replication factor A protein 3 [K10740]
* M419DRAFT_37302: DNA polymerase delta catalytic subunit [K02327; EC 2.7.7.7]
* M419DRAFT_4475: hypothetical protein [K02328]
* M419DRAFT_95143: hypothetical protein [K03504]
* M419DRAFT_80487: hypothetical protein [K03505]
* M419DRAFT_101512: DNA ligase [K10747; EC 6.5.1.1, 6.5.1.6, 6.5.1.7]
